Photosynthesis > photophosphorylation > photosystem II > repair and reassembly cycle
Sorghum bicolor, MapMan bin assignment (PLAZA 5.0)

Identifier: 1.1.1.4
Parent bin: Photosynthesis > photophosphorylation > photosystem II
Child terms with annotated genes: Photosynthesis > photophosphorylation > photosystem II > repair and reassembly cycle > protease (FtsH1/5) (1); Photosynthesis > photophosphorylation > photosystem II > repair and reassembly cycle > protease (FtsH2/8) (2); Photosynthesis > photophosphorylation > photosystem II > repair and reassembly cycle > stabilizing factor (ELIP) (2); Photosynthesis > photophosphorylation > photosystem II > repair and reassembly cycle > repair factor (PPL1) (1); Photosynthesis > photophosphorylation > photosystem II > repair and reassembly cycle > photoprotective factor (MPH1) (1); Photosynthesis > photophosphorylation > photosystem II > repair and reassembly cycle > assembly factor (HHL1) (1); Photosynthesis > photophosphorylation > photosystem II > repair and reassembly cycle > assembly factor (MET1) (1); Photosynthesis > photophosphorylation > photosystem II > repair and reassembly cycle > assembly factor (CYP38) (1); Photosynthesis > photophosphorylation > photosystem II > repair and reassembly cycle > assembly factor (LQY1) (1)

Photosynthesis > photophosphorylation > photosystem II > repair and reassembly cycle > protease (FtsH1/5) (1):
LOC110431051

Photosynthesis > photophosphorylation > photosystem II > repair and reassembly cycle > protease (FtsH2/8) (2):
- LOC110430892 (ATP-dependent zinc metalloprotease FTSH 2, chloroplastic)
- LOC8081292 (ATP-dependent zinc metalloprotease FTSH 6, chloroplastic)

Photosynthesis > photophosphorylation > photosystem II > repair and reassembly cycle > stabilizing factor (ELIP) (2):
- LOC8060733 (low molecular mass early light-inducible protein HV90, chloroplastic)
- LOC8081192 (low molecular mass early light-inducible protein HV90, chloroplastic)

Photosynthesis > photophosphorylation > photosystem II > repair and reassembly cycle > repair factor (PPL1) (1):
LOC8085721

Photosynthesis > photophosphorylation > photosystem II > repair and reassembly cycle > photoprotective factor (MPH1) (1):
- LOC8068881 (uncharacterized LOC8068881)

Photosynthesis > photophosphorylation > photosystem II > repair and reassembly cycle > assembly factor (HHL1) (1):
LOC110434917

Photosynthesis > photophosphorylation > photosystem II > repair and reassembly cycle > assembly factor (MET1) (1):
- LOC8060709 (uncharacterized LOC8060709)

Photosynthesis > photophosphorylation > photosystem II > repair and reassembly cycle > assembly factor (CYP38) (1):
- LOC8070008 (peptidyl-prolyl cis-trans isomerase, chloroplastic)

Photosynthesis > photophosphorylation > photosystem II > repair and reassembly cycle > assembly factor (LQY1) (1):
- LOC8073411 (protein SPA, chloroplastic)
